Gut microbiome atlas model msp_1891: Primary bile acid biosynthesis
Organism: unclassified Blautia (metagenomic species pangenome msp_1891)
4 reactions.
The model file names no subsystems; reactions are grouped by the subsystem or pathway that their identifiers have in BiGG, VMH, KEGG or MetaCyc, so a group may be only a fragment of its pathway.

1. Taurocholate amidohydrolase, EC 3.5.1.24
   H2O + Taurocholate ⇌ Taurine + Cholate  (cytosol)

2. chenodeoxycholoyltaurine amidohydrolase, EC 3.5.1.24, 3.5.1.74
   H2O + Taurochenodeoxycholate ⇌ Taurine + Chenodiol  (cytosol)

3. Glycochenodeoxycholate amidohydrolase, EC 3.5.1.24
   H2O + Glycochenodeoxycholate ⇌ Glycine + Chenodiol  (cytosol)

4. Glycocholate amidohydrolase, EC 3.5.1.24
   H2O + Glycocholate ⇌ Glycine + Cholate  (cytosol)